# Protein biosynthesis > ribosome biogenesis > small ribosomal subunit (SSU) > SSU proteome > component RPS25

Organism: Coffea canephora
Source: MapMan bin assignment (PLAZA 5.0)

Genes assigned to this bin (1):
- Cc02_g17330

Identifier: 17.1.3.1.26
Parent bin: Protein biosynthesis > ribosome biogenesis > small ribosomal subunit (SSU) > SSU proteome
